Glutathione metabolism in Brucella oryzae
Subsystem of 335286.3 (emmamglass/ProbioticsAndWomensHealth), a genome-scale metabolic model of Brucella oryzae. It holds 11 reactions and 14 genes.
The model file names no subsystems; reactions are grouped by the subsystem or pathway that their identifiers have in BiGG, VMH, KEGG or MetaCyc, so a group may be only a fragment of its pathway.
The model names genes by KEGG entries, such as oan:Oant_4407. These are probably homologs, not this organism's own genes.

- R-S-Glutathione + H2O <-> R-S-Cysteinylglycine + L-Glutamate in the cytosol. (5-Glutamyl)-peptide:amino-acid 5-glutamyltransferase (EC 2.3.2.2), encoded by oan:Oant_4407 or roo:G5S37_31785.
- H2O + GSH <-> L-Glutamate + Cys-Gly in the cytosol. Glutathione Gamma-Glutamylaminopeptidase (EC 2.3.2.2, 3.4.19.13), encoded by oan:Oant_4407 or roo:G5S37_31785.
- 5-Oxoproline + 2 H2O + ATP <-> ADP + Phosphate + L-Glutamate + H+ in the cytosol. 5-OXOPROLINASE-(ATP-HYDROLYSING)-RXN (EC 3.5.2.9), encoded by boi:BLM15_26465 or oan:Oant_3807.
- ATP + L-Glutamate + L-Cysteine -> ADP + Phosphate + H+ + gamma-Glutamylcysteine in the cytosol. Gamma-Glutamylcysteine Synthetase (EC 6.3.2.2), encoded by oan:Oant_2998 or mnv:MNVI_19510.
- gamma-Glutamylcysteine + ATP + Glycine -> ADP + Phosphate + GSH + H+ in the cytosol. Glutathione Synthase (EC 6.3.2.3), encoded by oan:Oant_0783.
- GSH + L-Amino acid <-> (5-L-Glutamyl)-L-amino acid + Cys-Gly in the cytosol. Glutathione:L-Amino-Acid 5-Glutamyltransferase (EC 2.3.2.2), encoded by oan:Oant_4407 or roo:G5S37_31785.
- H2O + Cys-Gly <-> Glycine + L-Cysteine in the cytosol. L-cysteinylglycine dipeptidase (EC 3.4.11.1, 3.4.11.2, 3.4.11.23), encoded by dys:G7050_13215 or oan:Oant_0730 or oah:DR92_2143 or oah:DR92_2077.
- H2O + R-S-Cysteinylglycine <-> R-S-Alanine + Glycine in the cytosol. Cytosol Aminopeptidase (EC 3.4.11.1, 3.4.11.2, 3.4.11.23), encoded by dys:G7050_13215 or oan:Oant_0730 or oah:DR92_2143 or oah:DR92_2077.
- Oxidized glutathione + NADPH + H+ <-> NADP + 2 GSH in the cytosol. Glutathione Reductase (Nadph) (EC 1.6.4.2, 1.8.1.7), encoded by oan:Oant_2094.
- NADP + Isocitrate -> NADPH + CO2 + 2-Oxoglutarate in the cytosol. Isocitrate Dehydrogenase (Nadp+) (EC 1.1.1.42), encoded by oan:Oant_1992.
- Cadaverine + S-Adenosylmethioninamine <-> Aminopropylcadaverine + H+ + 5-Methylthioadenosine in the cytosol. S-adenosylmethioninamine:cadaverine 3-aminopropyltransferase (EC 2.5.1.16), encoded by nax:HC341_13975.

Genes: oan:Oant_4407, roo:G5S37_31785, boi:BLM15_26465, oan:Oant_3807, oan:Oant_0783, oan:Oant_1992, dys:G7050_13215, oan:Oant_0730, oah:DR92_2143, oah:DR92_2077, nax:HC341_13975, oan:Oant_2094, oan:Oant_2998, mnv:MNVI_19510